EMBL GEMs Labrenzia suaedae DSM 22153: Glycine, serine, alanine, and threonine metabolism
Organism: Labrenzia suaedae DSM 22153
3 reactions and 3 genes.
The model file names no subsystems; reactions are grouped by the subsystem or pathway that their identifiers have in BiGG, VMH, KEGG or MetaCyc, so a group may be only a fragment of its pathway.

1. HSDx, EC 1.1.1.3
   L-Homoserine + Nicotinamide adenine dinucleotide <-> L-Aspartate 4-semialdehyde + H+ + Nicotinamide adenine dinucleotide - reduced  (cytosol)
   Genes: WP_073011173.1

2. L-allo-Threonine Aldolase (THRA2i), EC 4.1.2.5
   L-Allo-threonine -> Acetaldehyde + Glycine  (cytosol)
   Genes: WP_073010253.1 or WP_073013639.1

3. Threonine aldolase (THRAi), EC 4.1.2.5
   L-Threonine -> Acetaldehyde + Glycine  (cytosol)
   Genes: WP_073010253.1 or WP_073013639.1